Peroxisomal fatty acid beta-oxidation in Paraphoma chrysanthemicola

Class: Lipid metabolism. Proteins placed by automatic annotation (unreviewed entries).

Member: acyl-CoA oxidase (EC 1.3.3.6). Genes: FB567DRAFT_459039 (A0A8K0RGM3), FB567DRAFT_5016 (A0A8K0RH97)
  a 2,3-saturated acyl-CoA + O2 = a (2E)-enoyl-CoA + H2O2 [RHEA:38959]
